L-methionine biosynthesis via salvage pathway in Photorhabdus cinerea

Class: Amino-acid biosynthesis. Proteins placed by automatic annotation (unreviewed entries).

Sub-pathway: S-methyl-5-thio-alpha-D-ribose 1-phosphate from S-methyl-5'-thioadenosine (hydrolase route)
Step 1 of 2: adenosylhomocysteine nucleosidase (EC 3.2.2.9); methylthioadenosine nucleosidase (EC 3.2.2.16). Genes: mtnN (C5469_00060, A0A7X5QA84)
  S-methyl-5'-thioadenosine + H2O = 5-(methylsulfanyl)-D-ribose + adenine [RHEA:13617]
  5'-deoxyadenosine + H2O = 5-deoxy-D-ribose + adenine [RHEA:29859]
  S-adenosyl-L-homocysteine + H2O = S-(5-deoxy-D-ribos-5-yl)-L-homocysteine + adenine [RHEA:17805]
